Protein sumoylation in Akanthomyces lecanii RCEF 1005

Class: Protein modification. Proteins placed by automatic annotation (unreviewed entries).

Other members. Genes: LEL_02804 (A0A162KST6), LEL_09632 (A0A168C7J7), LEL_09122 (A0A168CWS2)
